3-deoxy-D-manno-octulosonate biosynthesis in Endozoicomonas montiporae

Class: Carbohydrate biosynthesis. Proteins placed by automatic annotation (unreviewed entries).

Sub-pathway: 3-deoxy-D-manno-octulosonate from D-ribulose 5-phosphate
Step 2 of 3: 3-deoxy-8-phosphooctulonate synthase (EC 2.5.1.55). Genes: kdsA (GZ77_04965, A0A081NBP5)
  D-arabinose 5-phosphate + phosphoenolpyruvate + H2O = 3-deoxy-alpha-D-manno-2-octulosonate-8-phosphate + phosphate [RHEA:14053]
